EMBL GEMs Desulfitibacter alkalitolerans DSM 16504: Folate Metabolism
Organism: Desulfitibacter alkalitolerans DSM 16504
9 reactions and 7 genes.
The model file names no subsystems; reactions are grouped by the subsystem or pathway that their identifiers have in BiGG, VMH, KEGG or MetaCyc, so a group may be only a fragment of its pathway.

reaction | equation | compartment | EC | gene rule | PMID
FTCD: Formimidoyltransferase cyclodeaminase reversible | 2 H+ + 5forthf c → 5,10-Methenyltetrahydrofolate + Ammonium | cytosol | 4.3.1.4 | - | -
MTHFC: Methenyltetrahydrofolate cyclohydrolase | H2O + 5,10-Methenyltetrahydrofolate ⇌ 10-Formyltetrahydrofolate + H+ | cytosol | 3.5.4.9 | WP_028306746.1 or WP_028306747.1 | -
MTHFD: Methylenetetrahydrofolate dehydrogenase (NADP) | 5,10-Methylenetetrahydrofolate + Nicotinamide adenine dinucleotide phosphate ⇌ 5,10-Methenyltetrahydrofolate + Nicotinamide adenine dinucleotide phosphate - reduced | cytosol | 1.5.1.5 | WP_028306746.1 | -
GCALDD: Glycolaldehyde dehydrogenase | Glycolaldehyde + H2O + Nicotinamide adenine dinucleotide → Glycolate + 2 H+ + Nicotinamide adenine dinucleotide - reduced | cytosol | 1.2.1.21 | - | -
GLUFORT: Formimidoyltransferase cyclodeaminase | L-Glutamate + 5forthf c ⇌ H+ + 5,6,7,8-Tetrahydrofolate + N-Formimidoyl-L-glutamate | cytosol | 4.3.1.4 | WP_028308531.1 | -
FTHFLi: Formate-tetrahydrofolate ligase | ATP + Formate + 5,6,7,8-Tetrahydrofolate → 10-Formyltetrahydrofolate + ADP + Phosphate | cytosol | 6.3.4.3 | WP_028306530.1 | -
HPPK: 2-amino-4-hydroxy-6-hydroxymethyldihydropteridine diphosphokinase | ATP + 2 Amino 4 hydroxy 6 hydroxymethyl 7 8 dihydropteridine → AMP + H+ + 2 Amino 4 hydroxy 6 hydroxymethyl 7 8 dihydropteridine diphosphate | cytosol | - | WP_028306526.1 | -
FOLD3: Dihydropteroate synthase | 4-Aminobenzoate + 2 Amino 4 hydroxy 6 hydroxymethyl 7 8 dihydropteridine diphosphate → Dihydropteroate + Diphosphate | cytosol | 2.5.1.15 | WP_028306528.1 | -
MTHFR3: 5 10 methylenetetrahydrofolatereductase  NADPH | 2 H+ + 5,10-Methylenetetrahydrofolate + Nicotinamide adenine dinucleotide phosphate - reduced → 5-Methyltetrahydrofolate + Nicotinamide adenine dinucleotide phosphate | cytosol | 1.5.1.20 | WP_028307226.1 | -

Genes: WP_028306528.1, WP_028306530.1, WP_028308531.1, WP_028306526.1, WP_028306746.1, WP_028306747.1, WP_028307226.1